Folate transport and metabolism - Petroclostridium sp. X23
KEGG pathway petr04981
Organism: Petroclostridium sp. X23 (Prokaryotes > Bacteria > Clostridia > Petroclostridium)
Projected from a reference pathway through KEGG orthologs, so not all of it need apply to this organism.
Class: Organismal Systems > Digestive system

[Genes]
QKW49_25555: 5-formyltetrahydrofolate cyclo-ligase [K01934; EC 6.3.3.2]
QKW49_08400: dihydrofolate reductase [K00287; EC 1.5.1.3]
glyA (QKW49_02140): serine hydroxymethyltransferase [K00600; EC 2.1.2.1]
glyA (QKW49_15100): serine hydroxymethyltransferase [K00600; EC 2.1.2.1]
QKW49_15870: homocysteine S-methyltransferase family protein [K00548; EC 2.1.1.13]
